Organism: Sistotremastrum niveocremeum HHB9708. Proteins placed by automatic annotation (unreviewed entries).

Sub-pathway: sulfite from sulfate
Step 1 of 3: sulfate adenylyltransferase (EC 2.7.7.4); adenylyl-sulfate kinase (EC 2.7.1.25). Genes: MET3 (SISNIDRAFT_404646, A0A165A413)
  sulfate + ATP + H(+) = adenosine 5'-phosphosulfate + diphosphate [RHEA:18133]
  adenosine 5'-phosphosulfate + ATP = 3'-phosphoadenylyl sulfate + ADP + H(+) [RHEA:24152]
Step 2 of 3: adenylyl-sulfate kinase (EC 2.7.1.25). Genes: SISNIDRAFT_404424 (A0A165A5R3)
  adenosine 5'-phosphosulfate + ATP = 3'-phosphoadenylyl sulfate + ADP + H(+) [RHEA:24152]

Pathway: hydrogen sulfide biosynthesis (sulfur metabolism) in Sistotremastrum niveocremeum HHB9708.
